UMP biosynthesis I in Chlorella ohadii
Subsystem of Chlorella Ohadii GEM (fayazsoleymani/c_ohadii_GEM), a genome-scale metabolic model of Chlorella ohadii. It holds 6 reactions and 6 genes.

- H2O + 2 ATP + L-glutamine + hydrogencarbonate -> carbamoyl phosphate + phosphate + 2 H+ + 2 ADP + L-glutamate in the cytoplasm. carbamoyl-phosphate synthetase;glutamine-dependent carbamoyl-phosphate synthase;carbamoyl-phosphate synthase (glutamine-hydrolysing);carbamoyl phosphate synthase;carbamoyl phosphate synthetase (EC 6.3.5.5), encoded by KAI7835730.1 and KAI7841584.1.
- carbamoyl phosphate + L-aspartate -> N-carbamoyl-L-aspartate + phosphate + H+ in the cytoplasm. aspartate transcarbamylase;aspartate carbamoyltransferase (EC 2.1.3.2), encoded by KAI7835629.1.
- orotate + 5-phospho-alpha-D-ribose 1-diphosphate -> orotidine 5'-phosphate + diphosphate in the thylakoidPlastid. orotate phosphoribosyltransferase (EC 2.4.2.10), encoded by KAI7841353.1.
- orotidine 5'-phosphate + H+ -> CO2 + UMP in the thylakoidPlastid. orotidine-5'-phosphate decarboxylase;orotidine 5'-phosphate decarboxylase (EC 4.1.1.23), encoded by KAI7841353.1.
- H+ + N-carbamoyl-L-aspartate -> (S)-dihydroorotate + H2O in the mitochondrion. dihydroorotase;dihydrooratase (EC 3.5.2.3), encoded by KAI7841666.1.
- (S)-dihydroorotate + ETR-Quinones -> ETR-Quinols + orotate in the mitochondrion. dihydroorotate dehydrogenase (EC 1.3.5.2), encoded by KAI7835568.1.

Genes: KAI7835629.1, KAI7841353.1, KAI7835568.1, KAI7835730.1, KAI7841584.1, KAI7841666.1